Pathway: Arginine and proline metabolism - Avibacterium paragallinarum
KEGG pathway apag00330
Organism: Avibacterium paragallinarum (Prokaryotes > Bacteria > other Gammaproteobacteria > Avibacterium)
Projected from a reference pathway through KEGG orthologs, so not all of it need apply to this organism.
Class: Metabolism > Amino acid metabolism

[Proline biosynthesis, glutamate => proline (module M00015, complete in this genome)]
1) L-Glutamate => L-Glutamyl 5-phosphate. ATP + L-Glutamate <=> ADP + L-Glutamyl 5-phosphate (R00239, EC 2.7.2.11). Catalysed by glutamate 5-kinase: EIA51_01775.
2) L-Glutamyl 5-phosphate => L-Glutamate 5-semialdehyde. L-Glutamate 5-semialdehyde + Orthophosphate + NADP+ <=> L-Glutamyl 5-phosphate + NADPH + H+ (R03313, EC 1.2.1.41). Catalysed by glutamate-5-semialdehyde dehydrogenase: proA (EIA51_03720).
3) L-Glutamate 5-semialdehyde <=> (S)-1-Pyrroline-5-carboxylate. L-Glutamate 5-semialdehyde <=> (S)-1-Pyrroline-5-carboxylate + H2O (R03314). Non-enzymatic.
4) (S)-1-Pyrroline-5-carboxylate <=> L-Proline. L-Proline + NADP+ <=> (S)-1-Pyrroline-5-carboxylate + NADPH + H+ (R01251, EC 1.5.1.2). Catalysed by pyrroline-5-carboxylate reductase: EIA51_03530.

[Proline degradation, proline => glutamate (module M00970, complete in this genome)]
1) L-Proline => (S)-1-Pyrroline-5-carboxylate. L-Proline + Quinone <=> (S)-1-Pyrroline-5-carboxylate + Hydroquinone (R01253, EC 1.5.5.2). Catalysed by RHH-type transcriptional regulator, proline utilization regulon repressor / proline dehydrogenase / delta 1-pyrroline-5-carboxylate dehydrogenase: putA (EIA51_04795).
2) (S)-1-Pyrroline-5-carboxylate <=> L-Glutamate 5-semialdehyde. L-Glutamate 5-semialdehyde <=> (S)-1-Pyrroline-5-carboxylate + H2O (R03314). Non-enzymatic.
3) L-Glutamate 5-semialdehyde => L-Glutamate. L-Glutamate 5-semialdehyde + NADP+ + H2O <=> L-Glutamate + NADPH + H+ (R13148, EC 1.2.1.88). Catalysed by RHH-type transcriptional regulator, proline utilization regulon repressor / proline dehydrogenase / delta 1-pyrroline-5-carboxylate dehydrogenase: putA.

[Further reactions]
(S)-1-Pyrroline-5-carboxylate <=> L-Proline. L-Proline + NAD+ <=> (S)-1-Pyrroline-5-carboxylate + NADH + H+ (R01248, EC 1.5.1.2). Catalysed by pyrroline-5-carboxylate reductase: EIA51_03530.
L-Ornithine => Putrescine. L-Ornithine <=> Putrescine + CO2 (R00670, EC 4.1.1.17). Catalysed by ornithine decarboxylase: speF (EIA51_08055).
L-Glutamate 5-semialdehyde => L-Glutamate. L-Glutamate 5-semialdehyde + NAD+ + H2O <=> L-Glutamate + NADH + H+ (R00245, EC 1.2.1.88). Catalysed by RHH-type transcriptional regulator, proline utilization regulon repressor / proline dehydrogenase / delta 1-pyrroline-5-carboxylate dehydrogenase: putA.
(S)-1-Pyrroline-5-carboxylate => L-Glutamate. (S)-1-Pyrroline-5-carboxylate + NAD+ + 2 H2O <=> L-Glutamate + NADH + H+ (R00707, EC 1.2.1.88). Catalysed by RHH-type transcriptional regulator, proline utilization regulon repressor / proline dehydrogenase / delta 1-pyrroline-5-carboxylate dehydrogenase: putA.
L-1-Pyrroline-3-hydroxy-5-carboxylate => Hydroxyproline. Hydroxyproline + NAD+ <=> L-1-Pyrroline-3-hydroxy-5-carboxylate + NADH + H+ (R03291, EC 1.5.1.2). Catalysed by pyrroline-5-carboxylate reductase: EIA51_03530.
L-1-Pyrroline-3-hydroxy-5-carboxylate => Hydroxyproline. Hydroxyproline + NADP+ <=> L-1-Pyrroline-3-hydroxy-5-carboxylate + NADPH + H+ (R03293, EC 1.5.1.2). Catalysed by pyrroline-5-carboxylate reductase: EIA51_03530.
L-4-Hydroxyglutamate semialdehyde => L-erythro-4-Hydroxyglutamate. L-erythro-4-Hydroxyglutamate + NADH + H+ <=> L-4-Hydroxyglutamate semialdehyde + NAD+ + H2O (R05051, EC 1.2.1.88). Catalysed by RHH-type transcriptional regulator, proline utilization regulon repressor / proline dehydrogenase / delta 1-pyrroline-5-carboxylate dehydrogenase: putA.
L-erythro-4-Hydroxyglutamate => (4R)-4-Hydroxy-2-oxoglutarate. L-erythro-4-Hydroxyglutamate + 2-Oxoglutarate <=> (4R)-4-Hydroxy-2-oxoglutarate + L-Glutamate (R05052, EC 2.6.1.1). Catalysed by aspartate aminotransferase: EIA51_06995.
L-1-Pyrroline-3-hydroxy-5-carboxylate => L-erythro-4-Hydroxyglutamate. L-1-Pyrroline-3-hydroxy-5-carboxylate + NAD+ + 2 H2O <=> L-erythro-4-Hydroxyglutamate + NADH + H+ (R04444, EC 1.2.1.88). Catalysed by RHH-type transcriptional regulator, proline utilization regulon repressor / proline dehydrogenase / delta 1-pyrroline-5-carboxylate dehydrogenase: putA.
L-1-Pyrroline-3-hydroxy-5-carboxylate => L-erythro-4-Hydroxyglutamate. L-1-Pyrroline-3-hydroxy-5-carboxylate + NADP+ + 2 H2O <=> L-erythro-4-Hydroxyglutamate + NADPH + H+ (R04445, EC 1.2.1.88). Catalysed by RHH-type transcriptional regulator, proline utilization regulon repressor / proline dehydrogenase / delta 1-pyrroline-5-carboxylate dehydrogenase: putA.

[Modules complete in this genome]
Proline biosynthesis, glutamate => proline (M00015)
Proline degradation, proline => glutamate (M00970)
